Lipopolysaccharide biosynthesis in Photorhabdus khanii NC19

Class: Bacterial outer membrane biogenesis. Proteins placed by automatic annotation (unreviewed entries).

Member: 3-deoxy-manno-octulosonate-8-phosphatase (EC 3.1.3.45). Genes: PTE_00044 (W3VCV8)
  3-deoxy-alpha-D-manno-2-octulosonate-8-phosphate + H2O = 3-deoxy-alpha-D-manno-oct-2-ulosonate + phosphate [RHEA:11500]
Member: 3-deoxy-8-phosphooctulonate synthase (EC 2.5.1.55). Genes: kdsA (PTE_02930, W3V562)
  D-arabinose 5-phosphate + phosphoenolpyruvate + H2O = 3-deoxy-alpha-D-manno-2-octulosonate-8-phosphate + phosphate [RHEA:14053]
Member: UDP-glucuronic acid oxidase (UDP-4-keto-hexauronic acid decarboxylating) (EC 1.1.1.305); UDP-4-amino-4-deoxy-L-arabinose formyltransferase (EC 2.1.2.13). Genes: arnA (PTE_03813, W3V5S2)
  UDP-alpha-D-glucuronate + NAD(+) = UDP-beta-L-threo-pentopyranos-4-ulose + CO2 + NADH [RHEA:24702]
  UDP-4-amino-4-deoxy-beta-L-arabinose + (6R)-10-formyltetrahydrofolate = UDP-4-deoxy-4-formamido-beta-L-arabinose + (6S)-5,6,7,8-tetrahydrofolate + H(+) [RHEA:24706]
Member: UDP-4-amino-4-deoxy-L-arabinose aminotransferase (EC 2.6.1.87). Genes: arnB (PTE_03811, W3V3T5)
  UDP-4-amino-4-deoxy-beta-L-arabinose + 2-oxoglutarate = UDP-beta-L-threo-pentopyranos-4-ulose + L-glutamate [RHEA:24710]
Member: undecaprenyl-phosphate 4-deoxy-4-formamido-L-arabinose transferase (EC 2.4.2.53). Genes: arnC (PTE_03812, W3V601)
  UDP-4-deoxy-4-formamido-beta-L-arabinose + di-trans,octa-cis-undecaprenyl phosphate = 4-deoxy-4-formamido-alpha-L-arabinopyranosyl di-trans,octa-cis-undecaprenyl phosphate + UDP [RHEA:27722]
Member: 4-deoxy-4-formamido-L-arabinose-phosphoundecaprenol deformylase (EC 3.5.1.n3). Genes: arnD (PTE_03814, W3V3F8)
  4-deoxy-4-formamido-alpha-L-arabinopyranosyl di-trans,octa-cis-undecaprenyl phosphate + H2O = 4-amino-4-deoxy-alpha-L-arabinopyranosyl di-trans,octa-cis-undecaprenyl phosphate + formate [RHEA:27734]
Member: Kdo2-lipid IVA acyltransferase (EC 2.3.1.241). Genes: lpxL (PTE_03448, W3V2S7)
  an alpha-Kdo-(2->4)-alpha-Kdo-(2->6)-lipid IVA + a fatty acyl-[ACP] = an alpha-Kdo-(2->4)-alpha-Kdo-(2->6)-(acyl)-lipid IVA + holo-[ACP] [RHEA:69396]
Member: acyl-Kdo2-lipid IVA acyltransferase (EC 2.3.1.243). Genes: lpxM (PTE_02870, W3V7B5)
  an alpha-Kdo-(2->4)-alpha-Kdo-(2->6)-(acyl)-lipid IVA + a fatty acyl-[ACP] = an alpha-Kdo-(2->4)-alpha-Kdo-(2->6)-lipid A + holo-[ACP] [RHEA:69400]
Other members. Genes: arnE (PTE_03816, W3V3U2), arnF (PTE_03817, W3V605)
